Path2Models BMID000000141431: Fluorobenzoate degradation
Organism: Selaginella moellendorffii
1 reaction and 2 genes.
The model assigns no subsystems; reactions are grouped by the KEGG pathway of their KEGG reaction, so a group may be only a fragment of its pathway. Arrows are two-way because the pipeline did not curate directions.

1. 4-fluoromuconolactone lactonohydrolase (MNXR60665_i), EC 3.1.1.45
   H2O + 4-Fluoromuconolactone ⇌ 2 H(+) + maleylacetate + fluoride  (intracellular)
   Genes: LOC9654293 [SELMODRAFT_155524] or LOC9635669 [SELMODRAFT_270519]
   KEGG R08121